Mitochondrial transcription termination

Organism: Canis familiaris
Source: Reactome R-CFA-163316; GO: termination of mitochondrial transcription (GO:0006393)

Inferred computationally, by protein orthology, from the curated human pathway; names of forms and residue numbers follow that pathway's proteins.

PMID: 2752429, 6185947, 2276421, 6086013, 3018722, 6883508, 9118945

Parent pathway: Transcription from mitochondrial promoters

Steps:

Step 1. Association of mTERF with the termination sequence
Inputs: mitochondrial transcription termination sequence + MTERF1
Outputs: mTERF:mitochondrial transcription termination sequence
Takes place in: mitochondrial matrix
Where:
  mTERF:mitochondrial transcription termination sequence = complex of mitochondrial transcription termination sequence, MTERF1
PMID: 7681833, 2752429, 7525579, 9118945, 11713324
Follows, from another pathway: Association of TFAM:mt promoter complex with POLRMT:TFB2M (in Mitochondrial transcription initiation)

Members (1): MTERF1